Organism: Castanea mollissima
Source: PlantRegMap (part 1 of 2)

Genes with the motif in their promoter (2060):
augustus_masked-scaffold00107-abinit-gene-0.16 augustus_masked-scaffold00164-abinit-gene-0.0 augustus_masked-scaffold00190-abinit-gene-1.0 augustus_masked-scaffold00245-abinit-gene-1.0 augustus_masked-scaffold00315-abinit-gene-1.6 augustus_masked-scaffold00332-abinit-gene-0.15 augustus_masked-scaffold00369-abinit-gene-0.4 augustus_masked-scaffold00416-abinit-gene-0.4 augustus_masked-scaffold00457-abinit-gene-0.0 augustus_masked-scaffold00527-abinit-gene-0.1 augustus_masked-scaffold00552-abinit-gene-0.1 augustus_masked-scaffold00763-abinit-gene-0.1 augustus_masked-scaffold00832-abinit-gene-0.17 augustus_masked-scaffold00870-abinit-gene-0.7 augustus_masked-scaffold00932-abinit-gene-0.15 augustus_masked-scaffold01064-abinit-gene-0.1 augustus_masked-scaffold01272-abinit-gene-0.3 augustus_masked-scaffold01561-abinit-gene-0.5 augustus_masked-scaffold01565-abinit-gene-0.8 augustus_masked-scaffold01679-abinit-gene-0.12 augustus_masked-scaffold01679-abinit-gene-0.4 augustus_masked-scaffold02022-abinit-gene-0.7 augustus_masked-scaffold02073-abinit-gene-0.8 augustus_masked-scaffold02580-abinit-gene-0.9 augustus_masked-scaffold02635-abinit-gene-0.2
augustus_masked-scaffold02635-abinit-gene-0.3 augustus_masked-scaffold02748-abinit-gene-0.4 augustus_masked-scaffold03066-abinit-gene-0.4 augustus_masked-scaffold03268-abinit-gene-0.1 augustus_masked-scaffold03346-abinit-gene-0.7 augustus_masked-scaffold03383-abinit-gene-0.4 augustus_masked-scaffold03536-abinit-gene-0.1 augustus_masked-scaffold03557-abinit-gene-0.3 augustus_masked-scaffold03569-abinit-gene-0.4 augustus_masked-scaffold03701-abinit-gene-0.0 augustus_masked-scaffold03791-abinit-gene-0.2 augustus_masked-scaffold04062-abinit-gene-0.5 augustus_masked-scaffold04347-abinit-gene-0.4 augustus_masked-scaffold04738-abinit-gene-0.4 augustus_masked-scaffold05134-abinit-gene-0.4 augustus_masked-scaffold05207-abinit-gene-0.0 augustus_masked-scaffold05578-abinit-gene-0.6 augustus_masked-scaffold05781-abinit-gene-0.0 augustus_masked-scaffold06017-abinit-gene-0.5 augustus_masked-scaffold06055-abinit-gene-0.5 augustus_masked-scaffold06188-abinit-gene-0.8 augustus_masked-scaffold06301-abinit-gene-0.2 augustus_masked-scaffold06441-abinit-gene-0.0 augustus_masked-scaffold06534-abinit-gene-0.8 augustus_masked-scaffold06540-abinit-gene-0.4
augustus_masked-scaffold06603-abinit-gene-0.0 augustus_masked-scaffold06655-abinit-gene-0.0 augustus_masked-scaffold07856-abinit-gene-0.2 augustus_masked-scaffold07864-abinit-gene-0.5 augustus_masked-scaffold07962-abinit-gene-0.1 augustus_masked-scaffold08110-abinit-gene-0.0 augustus_masked-scaffold08702-abinit-gene-0.2 augustus_masked-scaffold09883-abinit-gene-0.1 augustus_masked-scaffold10011-abinit-gene-0.2 augustus_masked-scaffold10047-abinit-gene-0.0 augustus_masked-scaffold10083-abinit-gene-0.1 augustus_masked-scaffold10417-abinit-gene-0.1 augustus_masked-scaffold10514-abinit-gene-0.0 augustus_masked-scaffold11350-abinit-gene-0.2 augustus_masked-scaffold11798-abinit-gene-0.1 augustus_masked-scaffold13036-abinit-gene-0.1 augustus_masked-scaffold14081-abinit-gene-0.3 augustus_masked-scaffold14309-abinit-gene-0.2 augustus_masked-scaffold14648-abinit-gene-0.0 augustus_masked-scaffold14758-abinit-gene-0.0 augustus_masked-scaffold15637-abinit-gene-0.0 augustus_masked-scaffold15646-abinit-gene-0.0 augustus_masked-scaffold16289-abinit-gene-0.2 augustus_masked-scaffold16329-abinit-gene-0.0 augustus_masked-scaffold16499-abinit-gene-0.0
augustus_masked-scaffold16726-abinit-gene-0.1 augustus_masked-scaffold17412-abinit-gene-0.0 augustus_masked-scaffold18003-abinit-gene-0.0 augustus_masked-scaffold18135-abinit-gene-0.0 augustus_masked-scaffold22872-abinit-gene-0.0 augustus_masked-scaffold31736-abinit-gene-0.0 augustus_masked-scaffold33174-abinit-gene-0.0 augustus_masked-scaffold34679-abinit-gene-0.0 augustus_masked-scaffold38861-abinit-gene-0.1 g10029 g1016 g10256 g10372 g10373 g10404 g10483 g10493 g10494 g10558 g10659 g10750 g10783 g10810 g10821 g10847
g10860 g10898 g1091 g10992 g11021 g11028 g11078 g11119 g11125 g11154 g11160 g11320 g11345 g11364 g11377 g1139 g11423 g11428 g11429 g11440 g11549 g11565 g11573 g11636 g1167
g1169 g11793 g11841 g11891 g11894 g1190 g11907 g11922 g11947 g11952 g12066 g12087 g12134 g1214 g12156 g12162 g12217 g12260 g12268 g12270 g12271 g1229 g12290 g12362 g12387
g12439 g12459 g12530 g12554 g12612 g12656 g12675 g12704 g1271 g12716 g12763 g1287 g12942 g13028 g13105 g13108 g13125 g13154 g13175 g13225 g13275 g13327 g13344 g13383 g13471
g13552 g13611 g13646 g13694 g13724 g13877 g13885 g13903 g13929 g13963 g14022 g14047 g14067 g1408 g14130 g14139 g14149 g14225 g14241 g14253 g14271 g14276 g14362 g14385 g14437
g14440 g14459 g14469 g14470 g14479 g14610 g14654 g14661 g14675 g14681 g14712 g14758 g14759 g14763 g14773 g14818 g14871 g14914 g14921 g14924 g15034 g15047 g15048 g15052 g15053
g151 g1529 g15397 g15469 g15487 g15511 g15562 g15586 g156 g15631 g15680 g15705 g15763 g15821 g15969 g15983 g16 g16050 g16105 g16112 g16148 g16155 g16165 g16176 g1619
g16216 g16258 g16274 g16278 g16299 g16317 g1646 g16515 g1655 g16580 g16601 g16614 g16663 g16695 g16705 g16729 g16739 g16747 g1708 g17120 g17124 g17153 g17187 g17232 g17261
g17321 g17338 g17353 g1738 g17392 g17407 g17475 g17481 g17549 g17556 g17630 g17659 g17669 g1767 g17820 g17835 g17862 g17871 g17917 g17950 g18065 g1807 g18158 g1817 g18230
g18308 g18331 g18338 g18366 g18452 g18464 g18481 g18543 g18555 g18600 g18624 g18663 g18712 g18741 g18843 g18898 g18994 g19028 g19032 g19093 g1911 g1919 g19283 g19357 g19359
g19427 g19444 g19447 g19458 g19472 g1952 g19547 g19574 g19600 g19602 g19607 g19638 g19718 g1985 g19860 g20124 g20135 g20141 g20321 g20328 g20361 g2046 g20473 g20545 g20548
g20587 g20743 g20785 g20843 g20954 g2097 g21052 g21081 g21136 g21137 g21146 g21164 g21210 g21232 g21276 g21284 g21290 g2132 g2136 g21387 g21403 g21404 g21405 g21422 g21457
g21477 g21562 g21568 g21631 g21640 g2176 g21856 g21901 g21964 g21985 g22009 g22040 g22103 g22105 g22120 g22230 g22261 g22280 g22424 g22431 g22457 g22487 g22498 g2252 g22710
g22756 g22790 g22967 g23021 g23125 g23216 g23379 g2347 g23538 g23581 g23582 g23681 g23696 g23706 g2378 g2379 g2383 g23853 g2388 g23883 g23944 g23976 g24057 g24162 g24271
g24276 g24332 g24337 g24349 g24366 g24381 g24417 g2442 g24473 g24522 g2454 g24549 g24571 g24626 g24629 g24701 g24725 g24738 g24792 g24895 g24938 g24943 g2498 g25251 g25265
g25290 g25338 g25445 g25474 g25483 g25484 g25531 g25538 g25640 g25662 g25683 g25689 g2570 g25819 g25950 g25976 g26060 g26067 g26110 g26121 g26155 g26179 g26378 g26471 g26513
g26556 g2665 g26709 g26765 g2679 g26821 g26831 g26845 g26890 g27011 g27060 g27094 g27174 g27237 g2733 g27365 g27416 g2743 g27431 g27449 g27597 g27603 g27683 g27714 g2773
g2774 g27863 g27926 g27927 g27943 g27990 g28105 g28150 g28297 g28305 g28310 g28333 g28484 g28521 g28523 g28541 g28638 g28700 g28732 g28797 g28873 g28909 g28978 g29000 g29001
g29004 g29142 g29276 g29280 g29288 g29290 g29294 g29296 g29345 g29429 g29505 g29509 g29548 g29549 g29552 g29556 g29573 g29601 g29608 g29627 g29651 g29670 g29682 g29707 g29727
g29755 g2978 g29789 g29840 g29854 g29897 g29961 g30095 g30113 g30157 g3017 g3018 g3023 g30322 g30377 g30404 g30416 g30456 g30491 g30583 g30635 g30785 g30792 g30798 g30876
g3103 g31103 g31117 g31192 g31227 g31514 g3153 g31540 g31557 g31600 g31613 g31616 g31673 g31706 g3189 g31902 g31914 g31964 g31987 g31996 g32018 g32054 g32086 g32094 g32143
g32202 g32231 g32306 g32357 g32404 g32407 g32429 g32452 g32478 g32506 g32539 g32563 g32578 g32639 g32643 g32657 g32692 g32719 g32934 g32982 g33137 g33153 g33158 g33174 g33181
g33211 g33259 g3331 g33398 g33412 g33413 g33477 g3350 g33539 g33548 g33613 g33646 g33651 g33779 g33813 g33815 g33844 g33883 g33942 g33952 g33980 g34020 g34022 g34048 g34095
g34100 g34127 g34141 g342 g34201 g34214 g34280 g34286 g34394 g34402 g34515 g34555 g34613 g34626 g34714 g34859 g34862 g34896 g34928 g3493 g34986 g35017 g3504 g35114 g3518
g35244 g35260 g35289 g35497 g35554 g3556 g35625 g35768 g35825 g35828 g35884 g35907 g35937 g35969 g35970 g36005 g36095 g36110 g36112 g36115 g36140 g36142 g36177 g36205 g36210
g36212 g36332 g36366 g36376 g36383 g36389 g36414 g36442 g36449 g36467 g36474 g3648 g36581 g36586 g36597 g3666 g3667 g36709 g36727 g36856 g3688 g36950 g36979 g37016 g37023
g37050 g37062 g37096 g37143 g37238 g37290 g37335 g37407 g37412 g37413 g3748 g37612 g37617 g37658 g3774 g37740 g37831 g37952 g38018 g38057 g38095 g38096 g38216 g3853 g38543
g38551 g38553 g38587 g38633 g38646 g3870 g38744 g3877 g38777 g38836 g38858 g38864 g39076 g39139 g39154 g39190 g39333 g39355 g39379 g39454 g39474 g39620 g39622 g39657 g39739
g39794 g39809 g39831 g39871 g39899 g39905 g39950 g39969 g39971 g40102 g40298 g40309 g40338 g40339 g40384 g40426 g40430 g4045 g40453 g40474 g40484 g40606 g40669 g40831 g40905
g40926 g40929 g40930 g41006 g41043 g41080 g41113 g41123 g41125 g41175 g4125 g41253 g41307 g4133 g41440 g41459 g41527 g4154 g41563 g41580 g41587 g4166 g41698 g41717 g41718
g41853 g41924 g41929 g41989 g42015 g42073 g42090 g42100 g42108 g4213 g42179 g42181 g42186 g42189 g42216 g4224 g42325 g42349 g42350 g42373 g42376 g42489 g42533 g42595 g42617
g42618 g42644 g42657 g42687 g42695 g42734 g42747 g4275 g42806 g42854 g42944 g42980 g43171 g43174 g43276 g43288 g43387 g43414 g43418 g43428 g43503 g43520 g43548 g43577 g4366
g43691 g43737 g4374 g43782 g43790 g43799 g43819 g43833 g43922 g43948 g44082 g44182 g443 g44337 g44354 g44374 g44419 g44420 g44428 g44580 g44589 g44611 g44615 g44654 g44707
g44719 g44820 g4491 g44919 g45010 g45028 g45065 g45145 g45168 g45199 g4523 g45305 g45307 g45329 g45347 g45361 g45518 g45541 g45598 g45601 g45640 g45644 g45652 g45654 g45659
g45691 g45704 g4572 g45743 g45750 g4576 g4583 g45858 g45899 g46056 g46066 g46088 g46141 g4624 g46243 g46265 g46439 g46464 g46465 g4649 g46522 g46622 g4665 g46717 g4685
g46903 g46931 g46935 g4700 g47032 g47042 g47088 g47107 g47111 g4716 g47226 g47249 g47250 g47407 g47408 g47475 g47506 g4758 g47619 g47626 g47700 g47721 g47722 g47739 g47793
g47807 g47834 g47915 g47989 g4806 g48068 g48095 g48131 g48134 g48189 g48237 g48274 g48284 g48285 g48286 g48318 g4833 g4837 g48390 g484 g48466 g48496 g4853 g4864 g48650
g48693 g48703 g48751 g48780 g48847 g48866 g48952 g49028 g49136 g49207 g49268 g49277 g49278 g49396 g49489 g49572 g49606 g49615 g49675 g49676 g49728 g49734 g49786 g49798 g498
g49876 g49912 g49921 g49926 g49968 g4997 g49981 g50039 g50055 g50056 g50148 g50161 g50179 g50232 g50298 g50313 g50314 g50336 g50429 g50464 g50465 g50499 g50615 g50630 g50723
g50747 g50768 g50801 g50802 g5081 g50856 g50866 g50907 g50967 g50969 g51005 g5108 g51101 g51126 g5119 g51261 g51317 g51376 g51400 g51532 g51544 g51554 g51607 g5172 g51796
g51820 g51859 g51869 g51882 g51901 g5196 g51970 g51972 g51989 g52005 g52013 g52067 g5224 g52267 g52274 g52383 g52418 g52468 g52469 g5258 g5259 g52608 g52644 g52667 g527
g52783 g52784 g52792 g52926 g52947 g53019 g53041 g53058 g5308 g53133 g53165 g53166 g53182 g53224 g53225 g53317 g53338 g5340 g53491 g53509 g53510 g53564 g53565 g53592 g53611
g53790 g53866 g5387 g53945 g53962 g54062 g54118 g54216 g54240 g54294 g54301 g54327 g54450 g54456 g5448 g54542 g54557 g54572 g54648 g54687 g54774 g54824 g54876 g55014 g55023
g55068 g55254 g55312 g55324 g55363 g55366 g55387 g55402 g55498 g55502 g55512 g55585 g55605 g55670 g55717 g55765 g55803 g55863 g55905 g56048 g56161 g56200 g56235 g56240 g56259
g56282 g56294 g56299 g56305 g56370 g56386 g56399 g56426 g56430 g56451 g56464 g56473 g56483 g56511 g56564 g56611 g56710 g5672 g56725 g56742 g56801 g5685 g56872 g56903 g56969
g56975 g57018 g5704 g5708 g57080 g57091 g57094 g5712 g57133 g57181 g57254 g5732 g5733 g57382 g57489 g57503 g57524 g5757 g57587 g57651 g5768 g57690 g57717 g5774 g57768
g57780 g57817 g57829 g57888 g57889 g57931 g58002 g58010 g58031 g58079 g58165 g58196 g58219 g58235 g58248 g58298 g58342 g58415 g58431 g58476 g58505 g5857 g58644 g58681 g58768
g5879 g5882 g58820 g5897 g590 g59053 g59149 g59172 g592 g59210 g59243 g59262 g59268 g59270 g59280 g593 g59315 g59333 g59361 g59625 g59627 g59824 g59942 g59950 g59958
g59963 g60021 g60038 g60142 g60143 g60149 g60194 g60202 g60279 g60451 g60456 g60505 g60524 g60591 g60628 g60645 g60658 g607 g60718 g60782 g60800 g60810 g60842 g60861 g60944
g60992 g61 g61018 g61024 g61079 g61106 g61128 g61194 g61197 g61198 g61207 g61226 g6133 g61410 g61421 g61493 g61723 g61780 g61794 g6181 g61814 g6183 g61831 g61851 g61999
g62018 g62026 g62035 g6206 g62131 g62294 g62296 g62389 g62453 g62474 g62476 g6259 g62590 g62592 g62621 g62697 g6273 g62897 g6291 g6293 g62936 g62985 g63056 g63076 g63195
g63246 g63265 g63301 g6339 g63401 g63422 g63521 g63554 g63573 g6358 g63596 g63691 g63703 g63825 g63831 g63846 g63923 g63936 g63949 g64037 g64086 g64097 g6410 g64104 g64179
g64253 g64270 g64347 g644 g64442 g64473 g64496 g64566 g64598 g64704 g64707 g64740 g64741 g64775 g64824 g6492 g64961 g65004 g65025 g65047 g65106 g65130 g65209 g65231 g65280
g65297 g65304 g65315 g65316 g65328 g65558 g65585 g65624 g65705 g65706 g65716 g65739 g65900 g65971 g66 g66079 g66114 g66172 g6618 g66308 g66374 g66388 g6647 g66473 g66474
g66516 g66569 g6658 g66702 g66875 g66920 g66944 g6696 g66982 g66986 g67011 g67028 g67035 g67071 g67192 g67219 g67272 g67275 g67280 g6733 g67402 g67476 g67477 g67489 g67514
g67585 g67600 g67679 g67720 g67802 g67826 g67847 g67907 g67952 g67958 g68027 g68096 g68121 g68145 g68312 g68349 g68383 g68562 g68566 g68626 g68640 g68641 g68682 g68732 g68817
g68875 g68905 g68967 g68990 g69135 g69192 g69194 g69198 g69213 g69217 g69294 g69354 g69382 g69430 g69464 g69506 g69555 g69753 g69883 g69923 g69958 g70052 g70088 g70133 g70151
g70163 g70181 g70204 g70214 g70222 g70250 g7028 g70332 g70343 g70481 g70487 g70527 g70532 g70600 g70625 g70652 g70763 g70774 g7081 g70811 g70861 g71038 g71046 g7105 g71058
g71124 g71163 g71238 g71297 g71310 g71340 g71389 g71648 g7165 g71670 g71679 g71740 g71785 g72006 g72123 g72188 g72205 g72276 g72316 g72373 g72484 g72489 g72557 g72592 g72667
g72669 g72720 g72797 g72844 g72899 g72904 g72999 g73000 g7317 g73292 g73412 g73413 g73417 g73465 g73481 g73527 g73592 g73595 g73717 g73843 g73893 g73903 g73981 g74020 g74024

Regulon: maker-scaffold00766-augustus-gene-0.33 targets
